UDP-α-D-glucose biosynthesis I

Organism: Setaria italica
Source: SetariaCyc table of 20230103 (computationally predicted pathway/genome database)

Reaction steps:
1. D-glucopyranose 6-phosphate <=> α-D-glucopyranose 1-phosphate (EC 5.4.2.2; PHOSPHOGLUCMUT-RXN)
   enzyme: phosphoglucomutase, encoded by Seita.2G123400, Seita.4G153900, Seita.9G118400, Seita.9G247300
2. α-D-glucopyranose 1-phosphate + UTP + H+ <=> UDP-α-D-glucose + diphosphate (EC 2.7.7.64, 2.7.7.9; GLUC1PURIDYLTRANS-RXN)
   enzyme: UTP—glucose-1-phosphate uridylyltransferase, encoded by Seita.1G112800, Seita.3G210000, Seita.2G301600, Seita.4G242100, Seita.7G313500
   enzyme: UTP-monosaccharide-1-phosphate uridylyltransferase, encoded by Seita.3G168600

Genes (10): Seita.2G123400, Seita.4G153900, Seita.9G118400, Seita.9G247300, Seita.1G112800, Seita.3G210000, Seita.2G301600, Seita.3G168600, Seita.4G242100, Seita.7G313500

Identifier: PWY-7343
Synonyms: UDP-D-glucose biosynthesis
Pathway class: UDP-sugar Biosynthesis
Part of: sucrose biosynthesis I (from photosynthesis)
Evidence in the reference record: experimental

Summary (from the reference record of this pathway):
D-glucose is an extremely abundant monosaccharide that is used as an energy source in most organisms, from bacteria to humans. In humans D-glucose is the key source of energy, through aerobic respiration, but other organisms can also metabolize glucose by anaerobic respiration and fermentation. D-Glucose is also used as a precursor for the synthesis of several important substances, such as cellulose and chitin. Many organisms store glucose as an energy and carbon reserve in the form of polymers such as starch and glycogen. In addition, D-glucose is often added onto certain proteins and lipids through glycosylation, which is often critical for their functioning. The form of D-glucose used in biosynthesis is the activated sugar-nucleotide form, and usually the UDP-derived form UDP-α-D-glucose. This common activated form of glucose participates in a variety of enzymatic reactions in the cell, including the synthesis of many polysaccharaides (such as glycogen, starch, laminarin and cellulose), disaccharides (such as sucrose and α,α-trehalose) and a very large number of β-glucosides. It is also the starting molecule for the synthesis of many modified sugars that participate in the synthesis of surface polysaccharides such as the O-antigens of Gram-negative bacteria and the S-layer of Gram-positive bacteria (see superpathway of UDP-glucose-derived O-antigen building blocks biosynthesis). UDP-α-D-glucose can be converted by the enzyme EC 5.1.3.2, UDP-glucose 4-epimerase into UDP-α-D-galactose, which is a precursor for many polysaccharides on its own. It has been suggested that UDP-D-glucose can also act as an extracellular signaling molecule [PMID 12695547].
